# Polyketide sugar unit biosynthesis - Chlorobaculum limnaeum
KEGG pathway clz00523
Organism: Chlorobaculum limnaeum (Prokaryotes > Bacteria > Chlorobiota > Chlorobaculum)
The steps and any description are KEGG's general ones. This genome's genes are matched to them by orthology.
Class: Metabolism > Metabolism of terpenoids and polyketides

[dTDP-L-Rha biosynthesis, Glc-1P => dTDP-L-Rha (module M00793, complete in this genome)]
(1) D-Glucose 1-phosphate => dTDP-glucose. dTTP + D-Glucose 1-phosphate <=> Diphosphate + dTDP-glucose (R02328, EC 2.7.7.24). Catalysed by glucose-1-phosphate thymidylyltransferase: BIU88_07490, BIU88_01430.
(2) dTDP-glucose => dTDP-4-oxo-6-deoxy-D-glucose. dTDP-glucose <=> dTDP-4-oxo-6-deoxy-D-glucose + H2O (R06513, EC 4.2.1.46). Catalysed by dTDP-glucose 4,6-dehydratase: BIU88_01445.
(3) dTDP-4-oxo-6-deoxy-D-glucose <=> dTDP-4-dehydro-beta-L-rhamnose (R06514, EC 5.1.3.13). Catalysed by dTDP-4-dehydrorhamnose 3,5-epimerase: BIU88_01435.
(4) dTDP-4-dehydro-beta-L-rhamnose => dTDP-L-rhamnose. dTDP-L-rhamnose + NADP+ <=> dTDP-4-dehydro-beta-L-rhamnose + NADPH + H+ (R02777, EC 1.1.1.133). Catalysed by dTDP-4-dehydrorhamnose reductase: BIU88_01440.

[Modules complete in this genome]
dTDP-L-Rha biosynthesis, Glc-1P => dTDP-L-Rha (M00793)
